Bacterial invasion of epithelial cells - Pseudomonas azerbaijanorientalis
KEGG pathway paze05100
Organism: Pseudomonas azerbaijanorientalis (Prokaryotes > Bacteria > other Gammaproteobacteria > Pseudomonas)
The steps and any description are KEGG's general ones. This genome's genes are matched to them by orthology.
Class: Human Diseases > Infectious disease: bacterial

Many pathogenic bacteria can invade phagocytic and non-phagocytic cells and colonize them intracellularly, then become disseminated to other cells. Invasive bacteria induce their own uptake by non-phagocytic host cells (e.g. epithelial cells) using two mechanisms referred to as zipper model and trigger model. Listeria, Staphylococcus, Streptococcus, and Yersinia are examples of bacteria that enter using the zipper model. These bacteria express proteins on their surfaces that interact with cellular receptors, initiating signalling cascades that result in close apposition of the cellular membrane around the entering bacteria. Shigella and Salmonella are the examples of bacteria entering cells using the trigger model. These bacteria use type III secretion systems to inject protein effectors that interact with the actin cytoskeleton.

## Genes
sctE (KSS91_08890): type III secretion system translocon subunit SctE [K13285]
